Transcriptional misregulation in cancer - Symphalangus syndactylus (siamang)
KEGG pathway ssyn05202
Organism: Symphalangus syndactylus (siamang) (Eukaryotes > Animals > Mammals > Primates)
The steps and any description are KEGG's general ones. This genome's genes are matched to them by orthology.
Class: Human Diseases > Cancer: overview

In tumor cells, genes encoding transcription factors (TFs) are often amplified, deleted, rearranged via chromosomal translocation and inversion, or subjected to point mutations that result in a gain- or loss-of- function. In hematopoietic cancers and solid tumors, the translocations and inversions increase or deregulate transcription of the oncogene. Recurrent chromosome translocations generate novel fusion oncoproteins, which are common in myeloid cancers and soft-tissue sarcomas. The fusion proteins have aberrant transcriptional function compared to their wild-type counterparts. These fusion transcription factors alter expression of target genes, and thereby result in a variety of altered cellular properties that contribute to the tumourigenic process.

Interactions and regulation (reference wiring, genes placed by orthology)
- SP1 binds ZBTB17.
- CEBPA induces expression of PER2.
- LYL1 binds TCF3.
- SPI1 induces expression of CD14, ITGAM and FCGR1A.
- RXRA/RXRB/RXRG binds PPARG.
- SIN3A binds NCOR1.
- NFKBIZ binds NFKB1/RELA.

Genes
- HPGD (129481260): 15-hydroxyprostaglandin dehydrogenase (NAD) [K00069; EC 1.1.1.141]
- FUT8 (129487760): glycoprotein 6-alpha-L-fucosyltransferase [K00717; EC 2.4.1.68]
- ELANE (129465520): leukocyte elastase [K01327; EC 3.4.21.37]
- PLAT (129491549): tissue plasminogen activator [K01343; EC 3.4.21.68]
- PLAU (129481004): urokinase plasminogen activator [K01348; EC 3.4.21.73]
- 129489283: granzyme B [K01353; EC 3.4.21.79]
- MMP3 (129479563): matrix metalloproteinase-3 (stromelysin 1, progelatinase) [K01394; EC 3.4.24.17]
- WNT16 (129484014): wingless-type MMTV integration site family, member 16 [K01558]
- BAX (129459988): apoptosis regulator BAX [K02159]
- BCL2A1 (129482167): hematopoietic Bcl-2-related protein A1 [K02162]
- CDK9 (129478857): cyclin-dependent kinase 9 [K02211; EC 2.7.11.22, 2.7.11.23]
- NFKB1 (129492054): nuclear factor NF-kappa-B p105 subunit [K02580]
- NGFR (129470376): tumor necrosis factor receptor superfamily member 16 [K02583]
- PER2 (129488643): period circadian protein 2 [K02633]
- CD40 (129474730): tumor necrosis factor receptor superfamily member 5 [K03160]
- TRAF1 (129478948): TNF receptor-associated factor 1 [K03172]
- NTRK1 (134734430): neurotrophic tyrosine kinase receptor type 1 [K03176; EC 2.7.10.1]
- ETV7 (129473328): ETS translocation variant 6/7 [K03211]
- ETV6 (129483349): ETS translocation variant 6/7 [K03211]
- POLK (129468074): DNA polymerase kappa [K03511; EC 2.7.7.7]
- PDGFA (129471850): platelet-derived growth factor subunit A [K04359]
- ELK4 (129458675): ETS domain-containing protein Elk-4 [K04376]
- MYC (129486811): Myc proto-oncogene protein [K04377]
- IL1R2 (129462554): interleukin 1 receptor type II [K04387]
- TGFBR2 (129485722): TGF-beta receptor type-2 [K04388; EC 2.7.11.30]
- CD14 (129485702): monocyte differentiation antigen CD14 [K04391]
- GADD45B (129466547): growth arrest and DNA-damage-inducible protein [K04402]
- GADD45G (129479235): growth arrest and DNA-damage-inducible protein [K04402]
- GADD45A (134733638): growth arrest and DNA-damage-inducible protein [K04402]
- TP53 (129469721): tumor protein p53 [K04451]
- DDIT3 (129466074): DNA damage-inducible transcript 3 [K04452]
- MAX (129487765): Max protein [K04453]
- MEF2C (129457605): MADS-box transcription enhancer factor 2C [K04454]
- BCL2L1 (129474717): Bcl-2-like 1 (apoptosis regulator Bcl-X) [K04570]
- NCOR1 (129470736): nuclear receptor co-repressor 1 [K04650]
- SMAD1 (129481104): mothers against decapentaplegic homolog 1 [K04676]
- SP1 (129466125): transcription factor Sp1 [K04684]
- ATM (129479608): serine-protein kinase ATM [K04728; EC 2.7.11.1]
- RELA (129469920): transcription factor p65 [K04735]
- IL3 (129493430): interleukin 3 [K04736]
- IL2RB (129467875): interleukin 2 receptor beta [K05069]
- IGF1R (129482009): insulin-like growth factor 1 receptor [K05087; EC 2.7.10.1]
- CSF1R (129486171): macrophage colony-stimulating factor 1 receptor [K05090; EC 2.7.10.1]
- FLT3 (129463671): fms-related tyrosine kinase 3 [K05092; EC 2.7.10.1]
- FLT1 (129463872): FMS-like tyrosine kinase 1 [K05096; EC 2.7.10.1]
- MET (129484916): proto-oncogene tyrosine-protein kinase Met [K05099; EC 2.7.10.1]
- GRIA3 (129476451): glutamate receptor 3 [K05199]
- DEFA6 (129487816): defensin, alpha [K05230]
- 129489328: defensin, alpha [K05230]
- 129491135: defensin, alpha [K05230]
- 129491143: defensin, alpha [K05230]
- 129491148: defensin, alpha [K05230]
- 129491156: defensin, alpha [K05230]
- 129491159: defensin, alpha [K05230]
- 129491166: defensin, alpha [K05230]
- IL6 (129479410): interleukin 6 [K05405]
- CD86 (129471723): CD86 antigen [K05413]
- CSF2 (129493023): granulocyte-macrophage colony-stimulating factor [K05427]
- IGF1 (129459357): insulin-like growth factor 1 [K05459]
- PTK2 (129486857): focal adhesion kinase 1 [K05725; EC 2.7.10.2]
- PTCRA (129473064): pre T-cell antigen receptor alpha [K06056]
- HDAC1 (129469201): histone deacetylase 1/2 [K06067; EC 3.5.1.98]
- HDAC2 (129472335): histone deacetylase 1/2 [K06067; EC 3.5.1.98]
- ITGAM (129492586): (RefSeq) integrin alpha-M isoform X1 [K06461]
- FCGR1A (134733881): (RefSeq) high affinity immunoglobulin gamma Fc receptor I isoform X1 [K06498]
- PROM1 (129464959): prominin 1 [K06532]
- ITGB7 (129465390): integrin beta 7 [K06590]
- CDKN2C (129469021): cyclin-dependent kinase inhibitor 2C [K06622]
- CDKN1B (129483341): cyclin-dependent kinase inhibitor 1B [K06624]
- CDKN1A (129473287): cyclin-dependent kinase inhibitor 1A [K06625]
- CCNA1 (129463584): cyclin-A [K06627]
- CCNA2 (129480665): cyclin-A [K06627]
- MDM2 (129461020): (RefSeq) E3 ubiquitin-protein ligase Mdm2 isoform X2 [K06643; EC 2.3.2.27]
- FOXO1 (129463496): forkhead box protein O1 [K07201]
- HHEX (129469165): homeobox protein HEX [K08024]
- RUNX1 (129482962): runt-related transcription factor 1 [K08367]
- RXRA (129478705): retinoid X receptor alpha [K08524]
- RXRB (129473007): retinoid X receptor beta [K08525]
- RXRG (134733976): retinoid X receptor gamma [K08526]
- RARA (129469709): retinoic acid receptor alpha [K08527]
- PPARG (129471106): peroxisome proliferator-activated receptor gamma [K08530]
- NR4A3 (129479102): nuclear receptor subfamily 4 group A member 3 [K08559]
- CDK14 (129479515): cyclin-dependent kinase 14 [K08821; EC 2.7.11.22]
- BMP2K (129492202): BMP2 inducible kinase [K08854; EC 2.7.11.1]
- MAF (129493440): transcription factor Maf [K09035]
- ATF1 (129491076): activating transcription factor 1 [K09053]
- CEBPA (129460428): CCAAT/enhancer binding protein (C/EBP), alpha [K09055]
- TCF3 (129465411): transcription factor E2-alpha [K09063]
- TFE3 (129475778): transcription factor E3 [K09105]
- MYCN (129468250): N-myc proto-oncogene protein [K09109]
- KMT2A (129479721): [histone H3]-lysine4 N-trimethyltransferase MLL1 [K09186; EC 2.1.1.354]
- WT1 (129484278): Wilms tumor protein 1 [K09234]
- REL (129462615): c-Rel proto-oncogene protein [K09254]
- RUNX2 (129473452): runt-related transcription factor 2 [K09278]
- 129473775: runt-related transcription factor 2 [K09278]
- HMGA2 (129459841): high mobility group AT-hook protein 2 [K09283]
- PAX8 (129461872): paired box protein 8 [K09293]
- ZEB1 (129480783): zinc finger homeobox protein 1 [K09299]
- TLX1 (129462697): T-cell leukemia homeobox protein 1 [K09340]
- PBX1 (134733975): pre-B-cell leukemia transcription factor 1 [K09355]
- PAX7 (129472546): paired box protein 3/7 [K09381]
- PAX3 (129487263): paired box protein 3/7 [K09381]
- PAX5 (129490159): paired box protein 5 [K09383]
- ETV1 (129479443): ets translocation variant 1 [K09431]
- ERG (129482989): transcriptional regulator ERG [K09435]
- FLI1 (129479859): friend leukemia integration 1 transcription factor [K09436]
- FEV (129487257): ETS oncogene family protein FEV [K09437]
- SPI1 (129484143): transcription factor PU.1 [K09438]
- MITF (129471373): microphthalmia-associated transcription factor [K09455]
- TMPRSS2 (129483012): transmembrane protease serine 2 [K09633; EC 3.4.21.122]
- CXCL8 (129491726): interleukin 8 [K10030]
- CEBPB (129474490): CCAAT/enhancer binding protein (C/EBP), beta [K10048]
- CEBPE (129489357): CCAAT/enhancer binding protein (C/EBP), epsilon [K10051]
- RUNX1T1 (129486600): CBFA2/RNUX1 translocation partner 1 [K10053]
- PML (129482272): E3 SUMO-protein ligase PML [K10054; EC 2.3.2.-]
- ZBTB16 (129479678): zinc finger and BTB domain-containing protein 16 [K10055]
- JUP (129469456): junction plakoglobin [K10056]
- IGFBP3 (129489942): (RefSeq) insulin-like growth factor-binding protein 3 isoform X1 [K10138]
- DDB2 (129484153): DNA damage-binding protein 2 [K10140]
- CCND2 (129483515): G1/S-specific cyclin-D2 [K10151]
- ZBTB17 (129472638): zinc finger and BTB domain-containing protein 17 [K10500]
- 129490631: T cell receptor alpha chain V region [K10784]
- 129485459: T-cell receptor beta chain V region [K10785]
- 129485462: T-cell receptor beta chain V region [K10785]
- MPO (129469851): myeloperoxidase [K10789; EC 1.11.2.2]
- H3-4 (129458185): histone H3 [K11253]
- H3-3A (129458463): histone H3 [K11253]
- H3-3B (129462299): histone H3 [K11253]
- 129463735: histone H3 [K11253]
- 129471683: histone H3 [K11253]
- H3C1 (129473253): histone H3 [K11253]
- 129473356: histone H3 [K11253]
- 129473357: histone H3 [K11253]
- 129473358: histone H3 [K11253]
- 129473361: histone H3 [K11253]
- 129473365: histone H3 [K11253]
- 129473562: histone H3 [K11253]
- H3C11 (129473570): histone H3 [K11253]
- 129473584: histone H3 [K11253]
- 129475307: histone H3 [K11253]
- H3-5 (129483147): histone H3 [K11253]
- 129483187: histone H3 [K11253]
- 129484147: histone H3 [K11253]
- 129484907: histone H3 [K11253]
- 129486665: histone H3 [K11253]
- 134733883: histone H3 [K11253]
- H3C15 (134734271): histone H3 [K11253]
- 134734272: histone H3 [K11253]
- 134735725: histone H3 [K11253]
- 134736711: histone H3 [K11253]
- NSD2 (129464802): [histone H3]-lysine36 N-dimethyltransferase NSD2 [K11424; EC 2.1.1.357]
- DOT1L (129465940): [histone H3]-lysine79 N-trimethyltransferase [K11427; EC 2.1.1.360]
- 129483363: [histone H3]-lysine79 N-trimethyltransferase [K11427; EC 2.1.1.360]
- KDM6A (129476283): lysine-specific demethylase 6A [K11447; EC 1.14.11.68]
- JMJD1C (129480544): jumonji domain-containing protein 1C [K11449; EC 1.14.11.-]
- BMI1 (129491988): polycomb group RING finger protein 4 [K11459]
- SIN3A (129482226): paired amphipathic helix protein Sin3a [K11644]
- DDX5 (129469821): ATP-dependent RNA helicase DDX5/DBP2 [K12823; EC 5.6.2.7]
- FUS (129492588): RNA-binding protein FUS [K13098]
- PRCC (134733926): proline-rich protein PRCC [K13105]
- EWSR1 (129468604): RNA-binding protein EWS [K13209]
- BAK1 (129473785): Bcl-2 homologous antagonist/killer [K14021]
- NFKBIZ (129471705): NF-kappa-B inhibitor zeta [K14242]
- TAF15 (129469439): transcription initiation factor TFIID subunit 15 [K14651]
- MEN1 (129464982): menin [K14970]
- MLLT1 (129460444): YEATS domain-containing protein 1/3 [K15187]
- MLLT3 (129490345): YEATS domain-containing protein 1/3 [K15187]
- CCNT2 (129472413): cyclin T [K15188]
- CCNT1 (129491145): cyclin T [K15188]
- SLC45A3 (129458669): solute carrier family 45, member 3 [K15379]
- ARNT2 (129482160): aryl hydrocarbon receptor nuclear translocator 2 [K15589]
- ETV4 (129470750): ets translocation variant 4 [K15592]
- ETV5 (134732970): ets translocation variant 5 [K15593]
- LYL1 (129459243): protein lyl-1 [K15604]
- KLF3 (129464355): krueppel-like factor 3 [K15605]
- 129473825: krueppel-like factor 3 [K15605]
- TLX3 (129485684): T-cell leukemia homeobox protein 3 [K15607]
- PBX3 (129478880): pre-B-cell leukemia transcription factor 3 [K15610]
- LMO2 (129484257): rhombotin-2 [K15612]
- MEIS1 (129461619): homeobox protein Meis1 [K15613]
- SIX1 (129487180): homeobox protein SIX1 [K15614]
- SIX4 (129487806): homeobox protein SIX4 [K15615]
- EYA1 (129492751): eyes absent homolog 1 [K15616; EC 3.1.3.48]
- LDB1 (129467012): LIM domain-binding protein 1 [K15617]
- BCL6 (134732984): B-cell lymphoma 6 protein [K15618]
- SPINT1 (129482661): Kunitz-type protease inhibitor 1 [K15619]
- MLF1 (134732925): myeloid leukemia factor 1 [K15622]
- SS18 (129459228): protein SSXT [K15623]
- SS18L1 (129474120): protein SSXT [K15623]
- 129475639: protein SSX [K15624]
- 129475650: protein SSX [K15624]
- 129476247: protein SSX [K15624]
- 129476248: protein SSX [K15624]
- 129476250: protein SSX [K15624]
- NUPR1 (129492894): nuclear protein 1 [K15626]
- ASPSCR1 (129462112): tether containing UBX domain for GLUT4 [K15627]
- BIRC2 (129479552): baculoviral IAP repeat-containing protein 2/3 [K16060]
- BIRC3 (129479553): baculoviral IAP repeat-containing protein 2/3 [K16060]
- HOXA10 (129490588): homrobox protein Hox-A10 [K17443]
- ID2 (129467864): DNA-binding protein inhibitor ID2 [K17693]
- DUSP6 (129459952): dual specificity protein phosphatase 6 [K21946; EC 3.1.3.16, 3.1.3.48]
- HOXA9 (129490589): homeobox protein Hox-A9 [K21950]
- HOXA11 (129490587): homeobox protein Hox-A11 [K21951]
- BCL11B (129487462): B-cell lymphoma/leukemia 11B [K22046]
